Organism: Monilinia fructigena. Proteins placed by automatic annotation (unreviewed entries).

Other members. Genes: DID88_006893 (A0A395IGD2)

Pathway: iron-sulfur cluster biosynthesis (cofactor biosynthesis) in Monilinia fructigena.
